# CXCL9
Organism: Bos taurus
Protein name: C-X-C motif chemokine 9

Receptors in cell-cell communication lists:
- ACKR1 (Atypical chemokine receptor 1): listed by ConnectomeDB2025; inferred from the human pair; PMID 15358176
- CCR3: listed by ConnectomeDB2025; inferred from the human pair; PMID 11110785
- CXCR3 (C-X-C chemokine receptor type 3): listed by ConnectomeDB2025; inferred from the human pair; PMID 10556837, 12782716, 15761110, 9660793
- GPR182: listed by ConnectomeDB2025; inferred from the human pair; PMID 35013216